Candidatus Hepatoplasma crinochetorum Av

Carbohydrate-active enzymes of this genome, by CAZy family (locus or protein name [GenBank protein]).
Taxonomy ID: 1427984
Lineage: cellular organisms; Bacteria; Bacillati; Mycoplasmatota; Mollicutes; Mycoplasmatales; Candidatus Hepatoplasmataceae; Candidatus Hepatoplasma; Candidatus Hepatoplasma crinochetorum
Glycoside Hydrolases (GH) in 1 proteins; GlycosylTransferases (GT) in 2 proteins; Carbohydrate Esterases (CE) in 2 proteins

GH13 (1): X271_00278 (TreA) [AHK22384.1]
GT2 (1): X271_00049 [AHK22166.1]
GT32 (1): X271_00048 [AHK22165.1]
CE9 (2): X271_00005 (Naga_2) [AHK22128.1]; X271_00317 (Naga_1) [AHK22423.1]